L-cysteine biosynthesis in Candidatus Protofrankia californiensis

Class: Amino-acid biosynthesis. Proteins placed by automatic annotation (unreviewed entries).

Sub-pathway: L-cysteine from L-homocysteine and L-serine
Step 1 of 2: cystathionine beta-synthase (EC 4.2.1.22). Genes: cbs (FDG2_1051, A0A1C3NUZ8)
  L-homocysteine + L-serine = L,L-cystathionine + H2O [RHEA:10112]
